AGORA2 Alkaliphilus transvaalensis ATCC 700919: Peptide metabolism
Organism: Alkaliphilus transvaalensis ATCC 700919
18 reactions and 3 genes.

- L-alanyl-L-aspartate + H2O ⇌ L-alanine + L-aspartate in the cytosol. Hydrolysis of L-alanyl-L-aspartate (EC 3.4.11.23), encoded by (T335_RS0111200 or T335_RS0116370) or T335_RS0100905.
- L-alanyl-L-glutamine + H2O ⇌ L-alanine + L-glutamine in the cytosol. Hydrolysis of L-alanyl-L-glutamine (EC 3.4.11.23), encoded by (T335_RS0111200 or T335_RS0116370) or T335_RS0100905.
- L-alanyl-L-glutamate + H2O ⇌ L-alanine + L-glutamate in the cytosol. Hydrolysis of L-alanyl-L-glutamate (EC 3.4.11.23), encoded by (T335_RS0116370 or T335_RS0111200) or T335_RS0100905.
- L-alanylglycine + H2O ⇌ L-alanine + Glycine in the cytosol. Hydrolysis of L-alanylglycine (EC 3.4.11.23), encoded by (T335_RS0111200 or T335_RS0116370) or T335_RS0100905.
- L-alanyl-L-histidine + H2O ⇌ L-alanine + L-histidine in the cytosol. Hydrolysis of L-alanyl-L-histidine (EC 3.4.11.23), encoded by (T335_RS0116370 or T335_RS0111200) or T335_RS0100905.
- L-alanyl-L-leucine + H2O ⇌ L-alanine + L-leucine in the cytosol. Hydrolysis of L-alanyl-L-leucine (EC 3.4.11.23), encoded by (T335_RS0116370 or T335_RS0111200) or T335_RS0100905.
- L-alanyl-L-threonine + H2O ⇌ L-alanine + L-threonine in the cytosol. Hydrolysis of L-alanyl-L-threonine (EC 3.4.11.23), encoded by (T335_RS0111200 or T335_RS0116370) or T335_RS0100905.
- H2O + L-methionyl-L-alanine ⇌ L-alanine + L-methionine in the cytosol. Hydrolysis of L-methionyl-L-alanine (EC 3.4.11.23), encoded by (T335_RS0116370 or T335_RS0111200) or T335_RS0100905.
- Glycyl-L-methionine + H2O ⇌ Glycine + L-methionine in the cytosol. Hydrolysis of Glycyl-L-methionine (EC 3.4.11.23), encoded by (T335_RS0111200 or T335_RS0116370) or T335_RS0100905.
- Glycyl-L-asparagine + H2O ⇌ L-asparagine + Glycine in the cytosol. Hydrolysis of Glycyl-L-asparagine (EC 3.4.11.23), encoded by (T335_RS0111200 or T335_RS0116370) or T335_RS0100905.
- Glycyl-L-aspartate + H2O ⇌ L-aspartate + Glycine in the cytosol. Hydrolysis of Glycyl-L-aspartate (EC 3.4.11.23), encoded by (T335_RS0111200 or T335_RS0116370) or T335_RS0100905.
- Glycyl-L-glutamine + H2O ⇌ L-glutamine + Glycine in the cytosol. Hydrolysis of Glycyl-L-glutamine (EC 3.4.11.23), encoded by (T335_RS0116370 or T335_RS0111200) or T335_RS0100905.
- Glycyl-L-glutamate + H2O ⇌ L-glutamate + Glycine in the cytosol. Hydrolysis of Glycyl-L-glutamate (EC 3.4.11.23), encoded by (T335_RS0111200 or T335_RS0116370) or T335_RS0100905.
- Glycylleucine + H2O ⇌ Glycine + L-leucine in the cytosol. Hydrolysis of Glycylleucine (EC 3.4.11.2), encoded by (T335_RS0111200 or T335_RS0116370) or T335_RS0100905.
- Glycylphenylalanine + H2O ⇌ Glycine + L-phenylalanine in the cytosol. Hydrolysis of Glycylphenylalanine (EC 3.4.11.2), encoded by (T335_RS0111200 or T335_RS0116370) or T335_RS0100905.
- Glycylproline + H2O ⇌ Glycine + L-proline in the cytosol. Hydrolysis of Prolylglycine (EC 3.4.13.18), encoded by (T335_RS0111200 or T335_RS0116370) or T335_RS0100905.
- Glycyl-L-tyrosine + H2O ⇌ Glycine + L-tyrosine in the cytosol. Hydrolysis of Glycyl-L-tyrosine (EC 3.4.11.23), encoded by (T335_RS0111200 or T335_RS0116370) or T335_RS0100905.
- Gly-Cys + H2O → L-cysteine + Glycine in the cytosol. Gly-Cys aminopeptidase, encoded by (T335_RS0116370 or T335_RS0111200) or T335_RS0100905.

Genes: T335_RS0111200, T335_RS0116370, T335_RS0100905